NAD(+) biosynthesis in Imtechella halotolerans K1

Class: Cofactor biosynthesis. Proteins placed by automatic annotation (unreviewed entries).

Sub-pathway: iminoaspartate from L-aspartate (oxidase route)
Step 1 of 1: L-aspartate oxidase (EC 1.4.3.16). Genes: W5A_02445 (I0WKD0)
  L-aspartate + O2 = iminosuccinate + H2O2 [RHEA:25876]

Sub-pathway: quinolinate from L-kynurenine
Step 1 of 3: kynurenine 3-monooxygenase (EC 1.14.13.9). Genes: kmo (W5A_05953, I0WH69)
  L-kynurenine + NADPH + O2 + H(+) = 3-hydroxy-L-kynurenine + NADP(+) + H2O [RHEA:20545]
Step 2 of 3: kynureninase (EC 3.7.1.3). Genes: kynU (W5A_05958, I0WH70)
  L-kynurenine + H2O = anthranilate + L-alanine + H(+) [RHEA:16813]
  3-hydroxy-L-kynurenine + H2O = 3-hydroxyanthranilate + L-alanine + H(+) [RHEA:25143]
Step 3 of 3: 3-hydroxyanthranilate 3,4-dioxygenase (EC 1.13.11.6). Genes: nbaC (W5A_01245, I0WJP0)
  3-hydroxyanthranilate + O2 = (2Z,4Z)-2-amino-3-carboxymuconate 6-semialdehyde [RHEA:17953]

Sub-pathway: quinolinate from iminoaspartate
Step 1 of 1: quinolinate synthase (EC 2.5.1.72). Genes: nadA (W5A_02450, I0WKD1)
  iminosuccinate + dihydroxyacetone phosphate = quinolinate + phosphate + 2 H2O + H(+) [RHEA:25888]

Sub-pathway: nicotinate D-ribonucleotide from quinolinate
Step 1 of 1: nicotinate-nucleotide diphosphorylase (carboxylating) (EC 2.4.2.19). Genes: W5A_12231 (I0W7A6)
  nicotinate beta-D-ribonucleotide + CO2 + diphosphate = quinolinate + 5-phospho-alpha-D-ribose 1-diphosphate + 2 H(+) [RHEA:12733]

Sub-pathway: deamido-NAD(+) from nicotinate D-ribonucleotide
Step 1 of 1: nicotinate-nucleotide adenylyltransferase (EC 2.7.7.18). Genes: nadD (W5A_01465, I0WJT4)
  nicotinate beta-D-ribonucleotide + ATP + H(+) = deamido-NAD(+) + diphosphate [RHEA:22860]

Sub-pathway: NAD(+) from deamido-NAD(+) (ammonia route)
Step 1 of 1: NAD(+) synthase (EC 6.3.1.5). Genes: W5A_02840 (I0WKK9)
  deamido-NAD(+) + NH4(+) + ATP = AMP + diphosphate + NAD(+) + H(+) [RHEA:21188]
